A KEGG organism pathway
Organism: Legionella fallonii (Prokaryotes > Bacteria > other Gammaproteobacteria > Legionella)
Derived from the reference map by orthology, which does not show that the pathway is active here.

Reactions:
* D-Glucose 1-phosphate => UDP-glucose. UTP + D-Glucose 1-phosphate <=> Diphosphate + UDP-glucose (R00289, EC 2.7.7.9). Catalysed by UTP--glucose-1-phosphate uridylyltransferase: yngB (LFA_3358).
* D-Ribulose 5-phosphate <=> D-Xylulose 5-phosphate (R01529, EC 5.1.3.1). Catalysed by ribulose-phosphate 3-epimerase: rpe (LFA_2840).

This pathway is Pentose and glucuronate interconversions - Legionella fallonii.
KEGG pathway lfa00040
Class: Metabolism > Carbohydrate metabolism
